Chondroitin sulfate biosynthesis in Pseudo-nitzschia multistriata

Class: Glycan metabolism. Proteins placed by automatic annotation (unreviewed entries).

Member: protein xylosyltransferase (EC 2.4.2.26). Genes: PSNMU_V1.4_AUG-EV-PASAV3_0103940 (A0A448ZMV5)
  L-seryl-[protein] + UDP-alpha-D-xylose = 3-O-(beta-D-xylosyl)-L-seryl-[protein] + UDP + H(+) [RHEA:50192]
